Organism: Opitutae bacterium ISCC 51, genome GCA_014529665.2 (Verrucomicrobiota); 5 of 8 orthologous groups of one pathway present.

- PdxB, 4-phosphoerythronate dehydrogenase (COG1052; EC 1.1.1.290): F7C95_00840 (QXD24486.1, 326 aa), F7C95_10095 (QXD26197.1, 317 aa)
- dxs, Deoxyxylulose-5-phosphate synthase (COG1154; EC 2.2.1.7): F7C95_13575 (QXD22961.1, 645 aa)
- pdxA, 4-hydroxy-L-threonine phosphate dehydrogenase PdxA (COG1995; EC 1.1.1.262): F7C95_20280 (QXD24209.1, 319 aa)
- pdxJ, Pyridoxine 5'-phosphate synthase PdxJ (COG0854; EC 2.6.99.2): F7C95_17765 (QXD23745.1, 252 aa)
- pdxH, Pyridoxine/pyridoxamine 5'-phosphate oxidase (COG0259; EC 1.4.3.5): F7C95_19005 (QXD23970.1, 212 aa)
Not found in this genome: pdxK (COG2240), SNZ1 (COG0214), SNZ2 (COG0311)

Pathway or system: Pyridoxal phosphate biosynthesis.
